Organism: Aegilops tauschii
Source: MapMan bin assignment (PLAZA 5.0)

Genes assigned to this bin (1):
- AET4Gv20721800

MapMan bin: Protein biosynthesis > translation initiation > Pre-Initiation Complex (PIC) module > eIF3 mRNA-to-PIC binding complex > component eIF3k
Identifier: 17.4.1.3.11
Parent bin: Protein biosynthesis > translation initiation > Pre-Initiation Complex (PIC) module > eIF3 mRNA-to-PIC binding complex
